Coenzyme metabolism > iron-sulfur cluster assembly machinery > mitochondrial ISC system > assembly phase > frataxin
Oryza brachyantha, MapMan bin assignment (PLAZA 5.0)

Identifier: 7.11.2.1.3
Parent bin: Coenzyme metabolism > iron-sulfur cluster assembly machinery > mitochondrial ISC system > assembly phase

Genes assigned to this bin (1):
- OB01G42130
